L-methionine biosynthesis via salvage pathway in Pieris rapae

Class: Amino-acid biosynthesis. Proteins placed by automatic annotation (unreviewed entries).

Sub-pathway: S-methyl-5-thio-alpha-D-ribose 1-phosphate from S-methyl-5'-thioadenosine (phosphorylase route)
Step 1 of 1: S-methyl-5'-thioadenosine phosphorylase (EC 2.4.2.28). Genes: A0A220K8J9
  S-methyl-5'-thioadenosine + phosphate = 5-(methylsulfanyl)-alpha-D-ribose 1-phosphate + adenine [RHEA:11852]
